Organism: Bos taurus
Source: TargetScanHuman 8.0
Method: default predictions from seed matches in 3' UTRs; a lower score predicts stronger repression; sites lie in this species' sequence aligned to the human 3' UTR, and genes are matched by the human symbol

Cumulative weighted context++ score -0.4 or lower (53):
MAP3K1 PARD6B IGF2BP3 LRIG3 LIN28B TMX1 HOXB8 ZMYND11 ING5 POLR3D ZBTB26 ERG KCNV1 ICOS SLC49A4 HOXA9 NR6A1 HMGA2 PANK2 ZDHHC21 PPP1R15B GLTP VSNL1 HOXC8 SERP1
RDX PSMD11 HOXA7 PALD1 CASK HMGA1 HP1BP3 HOXB6 RP1-170O19.20 HAND1 DCDC2 POLR2J ABCB9 NRXN1 FOXM1 EPC2 LORICRIN TOX3 NCS1 TSPAN12 LCOR CREBL2 HOXB7 NRAS SUDS3
CCNJ HOXA5 CADM2

Score from -0.4 to -0.2 (114):
- AFF4 (ALF transcription elongation factor 4)
- ANKRD49 (ankyrin repeat domain 49)
- AQP4 (aquaporin 4)
- ARFGEF1 (ADP ribosylation factor guanine nucleotide exchange factor 1)
- ARHGAP28 (Rho GTPase activating protein 28)
- ARHGEF38 (Rho guanine nucleotide exchange factor 38)
- AZI2 (5-azacytidine induced 2)
- B3GNT7 (UDP-GlcNAc:betaGal beta-1,3-N-acetylglucosaminyltransferase 7)
- BACH1 (BTB domain and CNC homolog 1)
- BIRC6 (baculoviral IAP repeat containing 6)
- C11orf84
- C12orf79
- CBFA2T3 (CBFA2/RUNX1 partner transcriptional co-repressor 3)
- CCDC39 (coiled-coil domain 39 molecular ruler complex subunit)
- CDIN1 (CDAN1 interacting nuclease 1)
- CDK8 (cyclin dependent kinase 8)
- CDKN1B (cyclin dependent kinase inhibitor 1B)
- CDYL (chromodomain Y like)
- CHRD (chordin)
- COL14A1 (collagen type XIV alpha 1 chain)
- COL1A1 (collagen type I alpha 1 chain)
- COL1A2 (collagen type I alpha 2 chain)
- DCAF15 (DDB1 and CUL4 associated factor 15)
- DDI2 (DDI proteasomal shuttling factor 2)
- DERL2 (derlin 2)
- DOK6 (docking protein 6)
- EBF1 (EBF transcription factor 1)
- EDNRB (endothelin receptor type B)
- EEF2K (eukaryotic elongation factor 2 kinase)
- ELAVL4 (ELAV like RNA binding protein 4)
- EPHA7 (EPH receptor A7)
- FAM222B (family with sequence similarity 222 member B)
- FNIP1 (folliculin interacting protein 1)
- FOXP2 (forkhead box P2)
- FRMD4B (FERM domain containing 4B)
- GALC (galactosylceramidase)
- GAS7 (growth arrest specific 7)
- GCNT4 (glucosaminyl (N-acetyl) transferase 4)
- GPR156 (G protein-coupled receptor 156)
- GRPEL2 (GrpE like 2, mitochondrial)
- GTF2A1 (general transcription factor IIA subunit 1)
- HABP4 (hyaluronan binding protein 4)
- HIP1 (huntingtin interacting protein 1)
- HOOK1 (hook microtubule tethering protein 1)
- IGF2BP1 (insulin like growth factor 2 mRNA binding protein 1)
- IQCJ-SCHIP1
- KCNJ2 (potassium inwardly rectifying channel subfamily J member 2)
- KCNQ5 (potassium voltage-gated channel subfamily Q member 5)
- LARP4 (La ribonucleoprotein 4)
- LIN28A (lin-28 RNA binding posttranscriptional regulator A)
- LOC511516 (family with sequence similarity 127, member A)
- LOC536229 (paired box protein Pax-7)
- LRIG2 (leucine rich repeats and immunoglobulin like domains 2)
- LRP1B (LDL receptor related protein 1B)
- LRRC17 (leucine rich repeat containing 17)
- LRRC4B (leucine rich repeat containing 4B)
- MAP4K3 (mitogen-activated protein kinase kinase kinase kinase 3)
- MARS2 (methionyl-tRNA synthetase 2, mitochondrial)
- MBNL2 (muscleblind like splicing regulator 2)
- MIEF1 (mitochondrial elongation factor 1)
- MMS19 (MMS19 homolog, cytosolic iron-sulfur assembly component)
- NEMP1 (nuclear envelope integral membrane protein 1)
- NR2C2 (nuclear receptor subfamily 2 group C member 2)
- NRK (Nik related kinase)
- NXPE3 (neurexophilin and PC-esterase domain family member 3)
- OPCML (opioid binding protein/cell adhesion molecule like)
- OSMR (oncostatin M receptor)
- OTX1 (orthodenticle homeobox 1)
- PAPOLG (poly(A) polymerase gamma)
- PBX1 (PBX homeobox 1)
- PBX3 (PBX homeobox 3)
- PEG10 (paternally expressed 10)
- PFKFB3 (6-phosphofructo-2-kinase/fructose-2,6-biphosphatase 3)
- PIGU (phosphatidylinositol glycan anchor biosynthesis class U)
- PLPP6 (phospholipid phosphatase 6)
- PPP1R16B (protein phosphatase 1 regulatory subunit 16B)
- PRDM5 (PR/SET domain 5)
- PTPRG (protein tyrosine phosphatase receptor type G)
- PVRL3
- RASSF3 (Ras association domain family member 3)
- RAVER2 (ribonucleoprotein, PTB binding 2)
- RCC2 (regulator of chromosome condensation 2)
- RICTOR (RPTOR independent companion of MTOR complex 2)
- RIOK3 (RIO kinase 3)
- ROCK1 (Rho associated coiled-coil containing protein kinase 1)
- RSPO2 (R-spondin 2)
- RXFP2 (relaxin family peptide receptor 2)
- SCHIP1 (schwannomin interacting protein 1)
- SEPTIN7 (septin 7)
- SLF2 (SMC5-SMC6 complex localization factor 2)
- SMAD6 (SMAD family member 6)
- SNAP91 (synaptosome associated protein 91)
- SOCS2 (suppressor of cytokine signaling 2)
- SOCS4 (suppressor of cytokine signaling 4)
- SOS2 (SOS Ras/Rho guanine nucleotide exchange factor 2)
- SOX12 (SRY-box transcription factor 12)
- STEAP2 (STEAP2 metalloreductase)
- STOX2 (storkhead box 2)
- SUV39H1 (SUV39H1 histone lysine methyltransferase)
- TAOK1 (TAO kinase 1)
- TEAD3 (TEA domain transcription factor 3)
- TM9SF2 (transmembrane 9 superfamily member 2)
- TMEM143 (transmembrane protein 143)
- TMEM245 (transmembrane protein 245)
- TMPRSS2 (transmembrane serine protease 2)
- TRERF1 (transcriptional regulating factor 1)
- UHRF2 (ubiquitin like with PHD and ring finger domains 2)
- XKR4 (XK related 4)
- YOD1 (YOD1 deubiquitinase)
- ZBTB39 (zinc finger and BTB domain containing 39)
- ZCCHC3 (zinc finger CCHC-type containing 3)
- ZNF516 (zinc finger protein 516)
- ZNF583 (zinc finger protein 583)
- ZNF710 (zinc finger protein 710)

Score weaker than -0.2, or not scored (156):
AAK1, ABCG1, ABI2, ABL2, ACTR10, ADCY9, AJAP1, APBA1, ARHGAP20, ASXL2, AURKB, BACE2, BCAT1, BNC2, BRAP, C11orf57, C1GALT1, C20orf112, CALM3, CCDC47, CCM2L, CDC20B, CDC73, CDV3, CELF2,
CEP350, CLCN5, COL24A1, COL3A1, CPEB3, CPM, DLD, DNM3, DOCK3, DYRK2, E2F7, EEA1, EIF2S2, ELF4, ELK4, ERGIC2, ERI2, EXOC8, EYA4, FAM241A, FAM53C, FAXC, FBXO45, FGF14, FLRT1,
FNIP2, FRMD5, GAN, GATA6, GLG1, GNPTG, GPC4, GPCPD1, GSPT1, HDAC9, HDX, IGDCC4, IGF1, KATNBL1, KCNC2, KCNH1, KLHL23, KMT2E, LCORL, LETMD1, LONRF3, LRRTM3, LTN1, MANEAL, MAPK8,
MED28, MID2, MOGS, MRRF, MRS2, MSANTD4, MSI2, MTMR3, NAP1L1, NEDD4L, NEURL1B, NHS, NLRC5, NOP9, OTUD6B, PAK2, PARP8, PCDH19, PCYT1B, PDGFRA, PDPK1, PHF20, PLEKHA8, PPL, PRLR,
PRUNE2, PSENEN, QTMAN, RAB11FIP1, RAB6B, RAD23B, RAD9B, RALBP1, RANBP10, RANBP2, RASGRP1, RBPJ, RGL2, RGS17, RLIM, RPGRIP1L, SAP30L, SCRT2, SEMA3A, SFMBT1, SLC17A5, SLC25A22, SLC2A12, SLC30A6, SLC8A2,
SMARCC1, SMCR8, SNX16, SOGA2, SORCS1, SOX11, SPRED1, SPTSSA, SYNCRIP, TAFA5, TANC2, TBC1D2B, TENM1, TGFBR3, TMOD2, TRANK1, TSC1, TSPAN18, TTL, USP15, USP31, WIPF2, XKRX, YY1, ZBTB10,
ZNF200, ZNF281, ZNF385D, ZNF462, ZNF507, ZNF652

microRNA family: miR-196 (seed AGGUAGU)
Members: bta-miR-196a UAGGUAGUUUCAUGUUGUUGGG; bta-miR-196b UAGGUAGUUUCCUGUUGUUGGGA
